Organism: Callithrix jacchus

Receptors in cell-cell communication lists:
TRHR: listed by ConnectomeDB2025; inferred from the human pair; PMID 15117874, 2175902, 9794253

Ligand: TRH